Regulon: 676752214 targets
Species: Sisymbrium irio
Database: PlantRegMap
Method: promoter motif matches that lie in conserved elements or pass the FunTFBS conservation filter

Targets with a functional binding site (FunTFBS) (318):
676708076 676708332 676708866 676709572 676709846 676709912 676709914 676710806 676711270 676711914 676713970 676714166 676714652 676714670 676714682 676714742 676714970 676715064 676715414 676715416 676715506 676716062 676716238 676716508 676716948
676716974 676717350 676718026 676718070 676718254 676718310 676718598 676718874 676719166 676719340 676719916 676720558 676720696 676720740 676720756 676720854 676720878 676721038 676721204 676721228 676721722 676721986 676721992 676722144 676722152
676722162 676722186 676723154 676723400 676723426 676723652 676724086 676724482 676725544 676725598 676725882 676725884 676725974 676726044 676726066 676726112 676726114 676726392 676726650 676726678 676726868 676726892 676726926 676726990 676727310
676727590 676727904 676728164 676728242 676728622 676729202 676729418 676729680 676729826 676730388 676730748 676730766 676730810 676730978 676730986 676731048 676731052 676731054 676731540 676732420 676732602 676732738 676732860 676733448 676733732
676734046 676734090 676734646 676734692 676734782 676735380 676735452 676735614 676736570 676737404 676737420 676737492 676737772 676737878 676737934 676737938 676738046 676738060 676738184 676738186 676738194 676738480 676739348 676739372 676739438
676739556 676740284 676740444 676742182 676742290 676742882 676743022 676743080 676743102 676743104 676743106 676743274 676743668 676743782 676743836 676743980 676744024 676744138 676744142 676744488 676744846 676744930 676744932 676745418 676745790
676745852 676745972 676747068 676747654 676747744 676748054 676748278 676748460 676748534 676748818 676749126 676749148 676749240 676749254 676749462 676749576 676750636 676751062 676751076 676751078 676751274 676751448 676751548 676752002 676752074
676752086 676752214 676752486 676752510 676752572 676752894 676752914 676752928 676752936 676753354 676753572 676753574 676753602 676753608 676753610 676753668 676753710 676753712 676753976 676754274 676754384 676754546 676754604 676754686 676754866
676754868 676754952 676755192 676755358 676755362 676755588 676755652 676755678 676755698 676755710 676755920 676756388 676756440 676756510 676757412 676757888 676757890 676758172 676758432 676758520 676759082 676759166 676759324 676759744 676759750
676760358 676760360 676760656 676760658 676760696 676761000 676761344 676761902 676762352 676762358 676763560 676763716 676763928 676764578 676764948 676764994 676764996 676765122 676765182 676765356 676765434 676766014 676766016 676766200 676766298
676766542 676767732 676767864 676768434 676768888 676768912 676771492 676771582 676771656 676771816 676772638 676774168 676774564 676774866 676775288 676775596 676777394 676777744 676778348 676778598 676780044 676780060 676780074 676780180 676780182
676780670 676780788 676781304 676781712 676781730 676782244 676782354 676782464 676782614 676783094 676784608 676785214 676785232 676785926 676785970 676785992 676786178 676786626 676787210 676787554 676787942 676788210 676788258 676788580 676788584
676789044 676789060 676789064 676789188 676789320 676789354 676789486 676790188 676790482 676790850 676790902 676790908 676790996 676792232 676792606 676792608 676794188 676794674

Targets with a motif in a conserved element (1459):
676727964, 676738656, 676764260, 676714502, 676732586, 676777694, 676773170, 676741546, 676786690, 676727972, 676735038, 676714222, 676752466, 676736104, 676714996, 676746218, 676739572, 676723234, 676780974, 676784496, 676755982, 676716946, 676721324, 676728212, 676758652,
676729590, 676756908, 676709306, 676725532, 676771752, 676725176, 676792406, 676780756, 676766464, 676749278, 676756868, 676709378, 676754718, 676720824, 676712384, 676721426, 676713826, 676734536, 676760030, 676742386, 676739448, 676758924, 676723018, 676716656, 676721186,
676732584, 676735052, 676752380, 676710688, 676776672, 676723300, 676721594, 676714680, 676764914, 676717450, 676726866, 676715514, 676736758, 676739700, 676752714, 676762530, 676766198, 676713172, 676717288, 676737346, 676775912, 676729154, 676758190, 676753522, 676789922,
676728772, 676793432, 676782616, 676758234, 676765130, 676718162, 676748348, 676745716, 676712744, 676733138, 676762820, 676708296, 676734588, 676725384, 676757732, 676743958, 676737462, 676715106, 676758002, 676740638, 676794532, 676726506, 676708966, 676725618, 676718858,
676742586, 676758660, 676758368, 676760828, 676756898, 676725562, 676763920, 676759724, 676743372, 676709584, 676786072, 676735788, 676759142, 676711322, 676729482, 676752330, 676734774, 676758684, 676725372, 676757334, 676748194, 676763448, 676769366, 676771516, 676735908,
676740522, 676712732, 676739302, 676775344, 676754942, 676751994, 676746770, 676730682, 676748402, 676752070, 676792912, 676746258, 676710112, 676716904, 676775924, 676725462, 676757480, 676714876, 676707854, 676721284, 676773258, 676785148, 676774438, 676757338, 676780018,
676789186, 676767454, 676710690, 676708964, 676787856, 676749884, 676723590, 676783726, 676752838, 676752314, 676786300, 676723202, 676745652, 676727100, 676774920, 676780374, 676742120, 676791046, 676737750, 676764428, 676727126, 676779466, 676787426, 676762318, 676738032,
676786202, 676733586, 676779150, 676784416, 676785648, 676759452, 676721936, 676739364, 676781474, 676771068, 676749410, 676782420, 676760294, 676729716, 676789756, 676788094, 676735526, 676765008, 676740354, 676720240, 676733496, 676792408, 676785730, 676750130, 676744592,
676773224, 676714852, 676727444, 676731746, 676732578, 676719612, 676748944, 676729178, 676781126, 676718248, 676754444, 676734888, 676714656, 676737668, 676739744, 676780778, 676754478, 676717404, 676776584, 676735086, 676747514, 676784512, 676733636, 676762632, 676744632,
676743140, 676743652, 676747054, 676723544, 676765732, 676715028, 676728496, 676784132, 676708506, 676731066, 676788438, 676758340, 676758864, 676789206, 676725570, 676731298, 676746022, 676716690, 676740186, 676780090, 676745914, 676742104, 676736652, 676743100, 676783696,
676730950, 676756692, 676753630, 676741078, 676749264, 676727400, 676724692, 676773916, 676727080, 676709812, 676788430, 676730948, 676779344, 676708114, 676762334, 676780770, 676721382, 676786740, 676780112, 676744716, 676782400, 676727620, 676792618, 676766620, 676743124,
676745666, 676751526, 676733614, 676790042, 676782298, 676794538, 676784406, 676719176, 676752364, 676716638, 676753436, 676758394, 676724706, 676715270, 676784100, 676753480, 676755266, 676728468, 676720242, 676759308, 676768984, 676793088, 676735834, 676739356, 676731234,
676750326, 676757962, 676748198, 676711170, 676760616, 676731800, 676735772, 676721344, 676760876, 676741644, 676748230, 676785780, 676792708, 676749356, 676709066, 676749214, 676767868, 676735588, 676787916, 676729654, 676762460, 676766218, 676747540, 676732984, 676760772,
676792490, 676744044, 676732542, 676722204, 676737674, 676725850, 676761362, 676727150, 676720832, 676710706, 676741386, 676776814, 676725534, 676751344, 676747082, 676752132, 676752064, 676741642, 676722978, 676707778, 676721332, 676743510, 676717950, 676734808, 676726070,
676755608, 676750608, 676740260, 676744602, 676766160, 676727916, 676792636, 676754540, 676735564, 676773256, 676758938, 676710840, 676760770, 676746060, 676737280, 676730420, 676751974, 676747528, 676716644, 676756882, 676780668, 676745936, 676726554, 676751102, 676772360,
676792420, 676763088, 676776282, 676781664, 676786738, 676747088, 676781768, 676751494, 676714872, 676773246, 676718224, 676709998, 676728338, 676778790, 676792904, 676779304, 676736364, 676726862, 676727340, 676772208, 676753416, 676747982, 676736126, 676718022, 676728460,
676785542, 676718176, 676724230, 676782374, 676737138, 676729044, 676714842, 676736916, 676735628, 676708768, 676759390, 676744216, 676735370, 676792596, 676763058, 676725382, 676709314, 676768380, 676743608, 676740478, 676726842, 676758194, 676749564, 676727174, 676785670,
676721954, 676759596, 676781738, 676788616, 676775974, 676709878, 676786070, 676716578, 676746556, 676738002, 676777676, 676723534, 676759330, 676725844, 676755950, 676789350, 676734922, 676713206, 676738040, 676726830, 676730456, 676713530, 676717880, 676730990, 676747648,
676792586, 676744206, 676728476, 676752490, 676794100, 676748300, 676742848, 676735032, 676785652, 676764386, 676765164, 676739404, 676719940, 676784004, 676785646, 676726632, 676773272, 676759810, 676773508, 676752944, 676713058, 676726206, 676793436, 676742310, 676759148,
676716724, 676751634, 676789632, 676789402, 676776922, 676721362, 676731040, 676733950, 676752360, 676765472, 676710940, 676745028, 676789184, 676752362, 676789976, 676726942, 676780692, 676737448, 676740576, 676781100, 676726874, 676725512, 676712734, 676761956, 676773062,
676789992, 676752734, 676751560, 676748232, 676733516, 676789204, 676715010, 676744718, 676729702, 676754246, 676780674, 676779396, 676710682, 676743512, 676728774, 676758040, 676783934, 676731330, 676735542, 676712618, 676781774, 676749490, 676738050, 676748974, 676773772,
676789178, 676715450, 676753332, 676723584, 676789366, 676723250, 676767880, 676780508, 676755304, 676751386, 676788198, 676781114, 676787526, 676732494, 676725838, 676716270, 676732404, 676732990, 676742190, 676748256, 676787550, 676758886, 676728170, 676719090, 676769446,
676776242, 676772800, 676732100, 676733348, 676766234, 676758380, 676757672, 676735218, 676738432, 676735774, 676723470, 676765190, 676784990, 676774580, 676741652, 676754570, 676726684, 676760366, 676717864, 676734076, 676711978, 676760664, 676726740, 676763050, 676778174,
676721280, 676724526, 676786754, 676718036, 676725500, 676781766, 676780140, 676746256, 676727626, 676772216, 676751430, 676716926, 676709814, 676731450, 676744202, 676731426, 676726124, 676734724, 676784466, 676760586, 676752334, 676758390, 676790142, 676789576, 676781452,
676784716, 676723458, 676742772, 676787876, 676715536, 676783302, 676717974, 676712620, 676758304, 676784034, 676725350, 676712386, 676765368, 676749090, 676749524, 676743314, 676784478, 676727144, 676752026, 676727660, 676762654, 676768938, 676732624, 676778058, 676729712,
676744834, 676763704, 676732350, 676719504, 676731284, 676786618, 676765100, 676786640, 676780800, 676718238, 676788312, 676743952, 676766352, 676730176, 676727592, 676722182, 676731344, 676754778, 676720384, 676745768, 676776120, 676755290, 676727532, 676721376, 676742994,
676786624, 676758868, 676731092, 676745438, 676766878, 676755166, 676748048, 676711982, 676743900, 676733656, 676764952, 676730200, 676757354, 676738150, 676723304, 676714336, 676791226, 676745918, 676709886, 676728960, 676743172, 676785590, 676724576, 676752626, 676731724,
676791706, 676734944, 676788164, 676794618, 676786192, 676762328, 676739170, 676731222, 676740558, 676742390, 676752222, 676747176, 676716540, 676711582, 676752736, 676776178, 676755360, 676723624, 676731154, 676789072, 676773168, 676781740, 676729550, 676760652, 676727166,
676747204, 676774534, 676742164, 676739410, 676754326, 676754926, 676726524, 676758302, 676722192, 676751064, 676732364, 676716704, 676718006, 676712654, 676773940, 676741442, 676744940, 676747070, 676714294, 676781668, 676721368, 676779498, 676743744, 676743586, 676724982,
676735196, 676780912, 676740282, 676741454, 676749116, 676760430, 676774382, 676723338, 676742132, 676726510, 676786342, 676710014, 676762076, 676714326, 676710864, 676791062, 676735710, 676759176, 676763678, 676786298, 676713586, 676728822, 676758750, 676749668, 676750710,
676788562, 676743302, 676726216, 676721200, 676764194, 676741458, 676737748, 676751656, 676713170, 676761278, 676717058, 676780928, 676729718, 676737600, 676786076, 676790798, 676712596, 676732486, 676748124, 676752312, 676720812, 676766190, 676779348, 676765166, 676788922,
676776086, 676726888, 676757382, 676714628, 676720238, 676737976, 676711994, 676731316, 676715886, 676712894, 676731256, 676792916, 676732734, 676763014, 676783638, 676759538, 676786172, 676709304, 676718140, 676725446, 676724150, 676726940, 676727586, 676742960, 676744376,
676765710, 676779302, 676748536, 676761270, 676784338, 676712252, 676755668, 676737544, 676780540, 676739746, 676709780, 676771784, 676761302, 676792746, 676781670, 676781040, 676776998, 676781320, 676740460, 676770594, 676763074, 676736892, 676751904, 676732460, 676754354,
676773936, 676788868, 676786088, 676793978, 676708754, 676782426, 676735898, 676739610, 676762614, 676757138, 676716628, 676722000, 676764922, 676738172, 676734370, 676754250, 676712554, 676719578, 676718278, 676709890, 676737670, 676720672, 676788162, 676723574, 676710650,
676731044, 676723354, 676752472, 676748556, 676773756, 676725510, 676715750, 676716998, 676736230, 676773216, 676723384, 676741302, 676742992, 676784646, 676758330, 676762332, 676707806, 676771894, 676739396, 676741126, 676753358, 676764192, 676760694, 676734908, 676780844,
676750258, 676730584, 676784714, 676741076, 676771490, 676720404, 676720640, 676752348, 676752646, 676756944, 676739722, 676739766, 676786186, 676791444, 676748506, 676772364, 676744098, 676726126, 676775294, 676747230, 676754362, 676736130, 676709792, 676748480, 676731150,
676792418, 676794120, 676770036, 676759700, 676718206, 676769158, 676724682, 676734520, 676780832, 676767252, 676763006, 676730924, 676720578, 676782188, 676746824, 676740464, 676723290, 676794116, 676794040, 676749406, 676727214, 676709236, 676747742, 676740016, 676729098,
676762534, 676754992, 676743046, 676709032, 676738286, 676760790, 676784426, 676722128, 676787934, 676760278, 676732592, 676741686, 676788158, 676708530, 676735046, 676709312, 676752004, 676788532, 676726314, 676785642, 676720664, 676739368, 676737864, 676746510, 676708586,
676778734, 676767176, 676752570, 676737228, 676725958, 676731004, 676728590, 676754458, 676716550, 676777764, 676716650, 676734970, 676742238, 676757674, 676761304, 676750044, 676749176, 676782090, 676757950, 676739664, 676755244, 676742176, 676731414, 676715888, 676717442,
676725846, 676719374, 676724592, 676735054, 676714348, 676748432, 676729986, 676721270, 676726138, 676735440, 676709978, 676726196, 676757972, 676731146, 676726998, 676724546, 676728282, 676719376, 676763510, 676775290, 676742754, 676757858, 676724136, 676788952, 676789764,
676792392, 676714220, 676728434, 676773288, 676729990, 676782040, 676739172, 676749316, 676773652, 676717002, 676712718, 676720748, 676747486, 676750040, 676753314, 676779894, 676791488, 676792446, 676739698, 676755380, 676720562, 676749606, 676758496, 676780794, 676708448,
676765376, 676753532, 676782698, 676743842, 676727258, 676734904, 676717216, 676757356, 676741274, 676775908, 676731120, 676737766, 676752170, 676785526, 676794038, 676751888, 676736606, 676713144, 676753518, 676772316, 676761822, 676709716, 676731428, 676735870, 676789414,
676731156, 676736874, 676725514, 676747038, 676782340, 676754360, 676744204, 676765220, 676734518, 676717874, 676792720, 676782432, 676712918, 676735804, 676731362, 676724490, 676749174, 676719102, 676754324, 676792246, 676745766, 676752738, 676745720, 676734328, 676740630,
676752316, 676746372, 676717698, 676730446, 676789190, 676787890, 676725190, 676721556, 676792680, 676714174, 676783598, 676759746, 676732104, 676733590, 676721274, 676751100, 676759962, 676790440, 676765046, 676743400, 676783768, 676749098, 676786824, 676751540, 676784412,
676709864, 676735530, 676739374, 676720532, 676723364, 676777558, 676715078, 676776674, 676754350, 676745664, 676765360, 676753534, 676785674, 676721124, 676728970, 676743230, 676765078, 676754790, 676736370, 676733116, 676733612, 676748404, 676740554, 676753418, 676727924,
676735832, 676723706, 676741338, 676728766, 676759436, 676762330, 676771884, 676732340, 676733716, 676721110, 676711176, 676736992, 676776608, 676789068, 676773210, 676752918, 676754760, 676764048, 676770548, 676765098, 676715044, 676717998, 676722926, 676762478, 676715146,
676794122, 676776138, 676737478, 676793018, 676759206, 676713798, 676776926, 676780958, 676740062, 676735192, 676760364, 676720726, 676771076, 676775056, 676738188, 676726384, 676742922, 676715404, 676727530, 676794604, 676737330, 676740926, 676760678, 676738216, 676780590,
676783140, 676789210, 676744910, 676746594, 676782328, 676721188, 676734792, 676733184, 676773102, 676727294, 676742592, 676739304, 676745754, 676746162, 676747950, 676746546, 676753790, 676720706, 676772200, 676724652, 676785644, 676721914, 676721366, 676744408, 676781912,
676708642, 676734582, 676755170, 676727584, 676758252, 676731364, 676739466, 676743036, 676757098, 676720386, 676790068, 676757122, 676746102, 676758506, 676732728, 676787712, 676747460, 676773038, 676751370, 676734078, 676750664, 676747716, 676784648, 676749698, 676730444,
676719490, 676792666, 676742082, 676754538, 676729274, 676785596, 676745750, 676729454, 676766894, 676731068, 676753082, 676766108, 676741656, 676771126, 676712588, 676712770, 676749362, 676768874, 676729610, 676760186, 676743332, 676748238, 676756350, 676768946, 676722900,
676779588, 676741006, 676756524, 676708444, 676721282, 676729562, 676743014, 676734720, 676748408, 676765764, 676782428, 676749328, 676725944, 676772150, 676731468, 676761532, 676743184, 676789988, 676752650, 676717932, 676765482, 676778076, 676720662, 676747432, 676723302,
676775988, 676714710, 676743920, 676742286, 676723352, 676716514, 676748900, 676780810, 676735690, 676745190, 676759650, 676778854, 676772228, 676764470, 676744324, 676727934, 676712606, 676756488, 676771906, 676790008, 676744258, 676769234, 676727958, 676789766, 676752906,
676761486, 676742988, 676717304, 676717708, 676743916, 676729746, 676759534, 676759208, 676748566, 676732672, 676738044, 676774298, 676728508, 676745938, 676743496, 676772240, 676743808, 676778134, 676724550, 676762652, 676758296, 676731464, 676712768, 676709604, 676716682,
676743562, 676755782, 676759380, 676751352, 676761876, 676727254, 676729446, 676733604, 676771692, 676756218, 676719124, 676725000, 676721626, 676715626, 676710000, 676724088, 676775110, 676759210, 676727504, 676729440, 676729204, 676713238, 676714216, 676730658, 676744218,
676714386, 676727420, 676777658, 676712914, 676753032, 676754536, 676751524, 676715366, 676774080, 676735178, 676759408, 676714208, 676743566, 676778864, 676726054, 676721234, 676709774, 676726786, 676764934, 676782000, 676780734, 676717968, 676759182, 676741660, 676731028,
676779598, 676780600, 676731430, 676714356, 676764984, 676788138, 676740010, 676727284, 676768784, 676751654, 676723060, 676763004, 676722924, 676764990, 676765792, 676765810, 676772822, 676724698, 676771736, 676765222, 676761510, 676728026, 676753444, 676732102, 676763676,
676738190, 676708806, 676767284, 676730474, 676729170, 676752922, 676746674, 676725568, 676779222, 676760272, 676733708, 676753404, 676728260, 676742344, 676709084, 676760820, 676731300, 676780694, 676764962, 676785562, 676732520, 676790024, 676767250, 676712324, 676791782,
676792740, 676741428, 676772198, 676717934, 676775522, 676739468, 676714688, 676757634, 676735742, 676786212, 676710010, 676773278, 676724662, 676765184, 676780646, 676752328, 676714992, 676772326, 676759856, 676741654, 676734880, 676725330, 676758332, 676739380, 676777140,
676746766, 676742126, 676741898, 676784706, 676724676, 676788050, 676765020, 676726986, 676755708
